Type IVB secretion/DNA transfer system in [Phormidium] sp. ETS-05

Genome GCF_016446395.1 (Cyanobacteriota); 1 of 7 orthologous groups present.

- DotG, Type IVB secretion/DNA transfer system protein DotG/IcmE, contains pentapeptide repeats (COG1357): HEQ85_RS00405 (WP_199247827.1, 177 aa), HEQ85_RS00410 (WP_199247828.1, 245 aa), HEQ85_RS00440 (WP_199247833.1, 288 aa), HEQ85_RS02785 (WP_199248218.1, 533 aa), HEQ85_RS03820 (WP_199250180.1, 334 aa), HEQ85_RS04485 (WP_199248494.1, 155 aa), HEQ85_RS04510 (WP_233258549.1, 108 aa), HEQ85_RS04515 (WP_199248499.1, 159 aa), HEQ85_RS04605 (WP_199248505.1, 271 aa), HEQ85_RS05695 (WP_199248675.1, 505 aa), HEQ85_RS05960 (WP_199248717.1, 2109 aa), HEQ85_RS06145 (WP_199248747.1, 307 aa), HEQ85_RS06260 (WP_199248765.1, 187 aa), HEQ85_RS06460 (WP_199248801.1, 272 aa), HEQ85_RS06495 (WP_199248808.1, 331 aa), HEQ85_RS06995 (WP_233258592.1, 459 aa), HEQ85_RS07550 (WP_199248979.1, 486 aa), HEQ85_RS07555 (WP_199248980.1, 485 aa), HEQ85_RS08380 (WP_233258747.1, 65 aa), HEQ85_RS09765 (WP_199249350.1, 170 aa), HEQ85_RS10270 (WP_255552861.1, 163 aa), HEQ85_RS10275 (WP_199249429.1, 99 aa), HEQ85_RS10285 (WP_233258658.1, 221 aa), HEQ85_RS11385 (WP_199249649.1, 145 aa), HEQ85_RS11535 (WP_199249702.1, 306 aa), HEQ85_RS12740 (WP_199249972.1, 560 aa), HEQ85_RS12985 (WP_199250009.1, 257 aa), HEQ85_RS13110 (WP_233258766.1, 203 aa), HEQ85_RS13215 (WP_199250045.1, 109 aa), HEQ85_RS13995 (WP_199245154.1, 166 aa), HEQ85_RS14735 (WP_199245277.1, 521 aa), HEQ85_RS14960 (WP_199245313.1, 597 aa), HEQ85_RS16360 (WP_199245538.1, 329 aa), HEQ85_RS16365 (WP_233258252.1, 284 aa), HEQ85_RS16910 (WP_199245644.1, 471 aa), HEQ85_RS17090 (WP_199245702.1, 166 aa), HEQ85_RS18175 (WP_199246020.1, 291 aa), HEQ85_RS18610 (WP_199246122.1, 177 aa), HEQ85_RS18785 (WP_199246154.1, 325 aa), HEQ85_RS21750 (WP_199246620.1, 179 aa), HEQ85_RS22255 (WP_199246727.1, 267 aa), HEQ85_RS22705 (WP_199246901.1, 233 aa), HEQ85_RS24260 (WP_199247227.1, 520 aa), HEQ85_RS24265 (WP_199250623.1, 512 aa), HEQ85_RS25250 (WP_233258420.1, 353 aa), HEQ85_RS25255 (WP_199247413.1, 626 aa), HEQ85_RS26355 (WP_199247594.1, 308 aa), HEQ85_RS27205 (WP_233258449.1, 457 aa), HEQ85_RS27880 (WP_233258617.1, 270 aa), HEQ85_RS28100 (WP_233258715.1, 59 aa), HEQ85_RS28350 (WP_233258287.1, 418 aa)
Not found in this genome: DotC (COG6034), DotD (COG6035), DotE (COG6036), DotF (COG6037), DotH (COG6038), DotN (COG6039)
